Organism: Sphingobium ummariense RL-3. Proteins placed by automatic annotation (unreviewed entries).

Member: glucosamine-1-phosphate N-acetyltransferase (EC 2.3.1.157); UDP-N-acetylglucosamine diphosphorylase (EC 2.7.7.23). Genes: glmU (M529_21305, T0J004)
  alpha-D-glucosamine 1-phosphate + acetyl-CoA = N-acetyl-alpha-D-glucosamine 1-phosphate + CoA + H(+) [RHEA:13725]
  N-acetyl-alpha-D-glucosamine 1-phosphate + UTP + H(+) = UDP-N-acetyl-alpha-D-glucosamine + diphosphate [RHEA:13509]

Pathway: LPS lipid A biosynthesis (bacterial outer membrane biogenesis) in Sphingobium ummariense RL-3.
